One subsystem of EMBL GEMs Altibacter lentus JL2010, a genome-scale metabolic model of Altibacter lentus JL2010: 36 reactions and 26 genes.
The model file names no subsystems; reactions are grouped by the subsystem or pathway that their identifiers have in BiGG, VMH, KEGG or MetaCyc, so a group may be only a fragment of its pathway.

- D-Ribulose 5-phosphate <=> D-Arabinose 5-phosphate in the cytosol. Arabinose-5-phosphate isomerase (EC 5.3.1.13), encoded by WP_034261618.1.
- ATP + CoA + Propionate (n-C3:0) => ADP + Phosphate + Propanoyl-CoA in the cytosol. Acetate-CoA ligase (ADP-forming) (EC 6.2.1.13), encoded by WP_034259883.1.
- 2-Oxobutanoate + CoA + Ferredoxin (oxidized form 4:2) <=> CO2 + H+ + Propanoyl-CoA + Ferredoxin (reduced form 4:2) in the cytosol. Pyruvate synthase, no gene assigned.
- (S)-3-Methyl-2-oxopentanoate + CoA + Ferredoxin (oxidized form 4:2) <=> CO2 + H+ + 2-Methylbutanoyl-CoA + Ferredoxin (reduced form 4:2) in the cytosol. 3-methyl-2-oxopentanoate dehydrogenase (ferredoxin), no gene assigned.
- N-acetylmuramate 6-phosphate + H2O => N-Acetyl-D-glucosamine 6-phosphate + D-Lactate in the cytosol. N-acetylmuramate 6-phosphate hydrolase (EC 4.2.1.126), encoded by WP_034257595.1.
- N-Acetyl-D-glucosamine 6-phosphate + H2O => Acetate + D-Glucosamine 6-phosphate in the cytosol. N-acetylglucosamine-6-phosphate deacetylase (EC 3.5.1.25), encoded by WP_034258908.1.
- N-Acetyl-D-mannosamine 6-phosphate <=> N-Acetyl-D-glucosamine 6-phosphate in the cytosol. N-acetylmannosamine 6-phosphate epimerase (EC 5.1.3.9), no gene assigned.
- N-Acetyl-D-mannosamine + ATP => N-Acetyl-D-mannosamine 6-phosphate + ADP + H+ in the cytosol. N-acetyl-D-mannosamine kinase (EC 2.7.1.60), no gene assigned.
- D Arabinose <=> D-Ribulose in the cytosol. L-fucose isomerase (EC 5.3.1.3), encoded by WP_034259524.1.
- D-tartrate => H2O + Oxaloacetate in the cytosol. D(-)-tartrate dehydratase (EC 4.2.1.81), encoded by WP_034259064.1.
- Glycerol 3-phosphate + NADP+ <=> Dihydroxyacetone phosphate + H+ + NADPH in the cytosol. Glycerol-3-phosphate dehydrogenase (NADP) (EC 1.1.1.94), encoded by WP_034259919.1.
- Dihydroxyacetone phosphate + H2O => Dihydroxyacetone + Phosphate in the cytosol. Alkaline phosphatase (EC 3.1.3.2), encoded by WP_034259375.1.
- D-Tagatose 1,6-biphosphate <=> Dihydroxyacetone phosphate + Glyceraldehyde 3-phosphate in the cytosol. Tagatose-bisphosphate aldolase (EC 4.1.2.40), no gene assigned.
- ATP + D-Galactose <=> ADP + Alpha-D-Galactose 1-phosphate + H+ in the cytosol. Galactokinase (EC 2.7.1.6), no gene assigned.
- Galactitol 1-phosphate + NAD+ <=> H+ + NADH + D-Tagatose 6-phosphate in the cytosol. Galactitol-1-phosphate dehydrogenase (EC 1.1.1.251, 1.1.1.), no gene assigned.
- ATP + D-Tagatose 6-phosphate => ADP + H+ + D-Tagatose 1,6-biphosphate in the cytosol. Phosphofructokinase (EC 2.7.1.56), encoded by WP_034257850.1.
- H+ + Hydroxypyruvate + NADH => (R)-Glycerate + NAD+ in the cytosol. Hydroxypyruvate reductase (NADH) (EC 1.1.1.81), encoded by WP_034258453.1.
- H+ + L-Lactaldehyde + NADH <=> (S)-Propane-1,2-diol + NAD+ in the cytosol. Lacaldehyde reductase (S-propane-1,2-diol forming) (EC 1.1.1.77), encoded by WP_034258585.1.
- Succinyl-CoA => (S)-Methylmalonyl-CoA in the cytosol. Methylmalonyl-CoA mutase, encoded by WP_034258871.1.
- H+ + (S)-Methylmalonyl-CoA => CO2 + Propanoyl-CoA in the cytosol. Methylmalonyl-CoA decarboxylase (EC 4.1.1.9), no gene assigned.
- (R)-Methylmalonyl-CoA <=> (S)-Methylmalonyl-CoA in the cytosol. Methylmalonyl-CoA epimerase (EC 5.1.99.1), encoded by WP_034260053.1.
- Succinyl-CoA => (R)-Methylmalonyl-CoA in the cytosol. Methylmalonyl-CoA mutase (EC 5.4.99.2), encoded by WP_034258871.1.
- H+ + NADPH + O2 + Phenylacetyl-CoA => H2O + NADP+ + Ring 1,2-epoxyphenylacetyl-CoA in the cytosol. Ring 1,2-phenylacetyl-CoA epoxidase (NADPH), no gene assigned.
- Ring 1,2-epoxyphenylacetyl-CoA <=> 2-oxepin-2(3H)-ylideneacetyl-CoA in the cytosol. Ring 1,2-epoxyphenylacetyl-CoA isomerase (oxepin-CoA forming), encoded by WP_034259447.1.
- 2-oxepin-2(3H)-ylideneacetyl-CoA + 2 H2O + NADP+ => 3-oxo-5,6-dehydrosuberyl-CoA + 2 H+ + NADPH in the cytosol. Oxepin-CoA hydrolase/ 3-oxo-5,6-dehydrosuberyl-CoA semialdehyde dehydrogenase (NADP+), encoded by WP_034259441.1.
- 3-oxo-5,6-dehydrosuberyl-CoA + CoA => 2,3-dehydroadipyl-CoA + Acetyl-CoA in the cytosol. 3-oxo-5,6-dehydrosuberyl-CoA thiolase (EC 2.3.1.223), encoded by WP_034259447.1 and WP_034262212.1.
- 2,3-dehydroadipyl-CoA + H2O <=> (3S)-3-Hydroxyadipyl-CoA in the cytosol. 2,3-dehydroadipyl-CoA hydratase (EC 4.2.1.17), no gene assigned.
- (3S)-3-Hydroxyadipyl-CoA + NAD+ <=> H+ + NADH + 3-Oxoadipyl-CoA in the cytosol. 3-hydroxyadipyl-CoA dehydrogenase (NAD+) (EC 1.1.1.35), no gene assigned.
- D-Glucose 1-phosphate <=> D-Glucose 6-phosphate in the cytosol. Phosphoglucomutase (EC 5.4.2.5), encoded by WP_034261298.1.
- D-Mannose 1-phosphate <=> D-Mannose 6-phosphate in the cytosol. Phosphomannomutase (EC 5.4.2.8), encoded by WP_034257917.1 or WP_034258636.1.
- D-Mannose 6-phosphate <=> D-Fructose 6-phosphate in the cytosol. Mannose-6-phosphate isomerase (EC 5.3.1.8), encoded by WP_034259063.1.
- 2-Deoxy-D-ribose 1-phosphate <=> 2-Deoxy-D-ribose 5-phosphate in the cytosol. Phosphopentomutase 2 (deoxyribose) (EC 5.4.2.7), no gene assigned.
- 2-Deoxy-D-ribose 5-phosphate => Acetaldehyde + Glyceraldehyde 3-phosphate in the cytosol. Deoxyribose-phosphate aldolase (EC 4.1.2.4), encoded by WP_034258856.1.
- Acetaldehyde + H2O + NAD+ => Acetate + 2 H+ + NADH in the cytosol. Aldehyde dehydrogenase (acetaldehyde, NAD) (EC 1.2.1.5), encoded by WP_034258585.1 or WP_034259957.1.
- H2O + Trehalose => 2 D-Glucose in the periplasm. Alpha,alpha-trehalase (periplasm) (EC 3.2.1.28), no gene assigned.
- UDPglucose <=> UDPgalactose in the cytosol. UDPglucose 4-epimerase (EC 5.1.3.2), encoded by WP_034257960.1 or WP_034259507.1 or WP_034260383.1 or WP_034261477.1.

Genes: WP_034261618.1, WP_034259883.1, WP_034257595.1, WP_034258908.1, WP_034258585.1, WP_034259957.1, WP_034259375.1, WP_034259524.1, WP_034258856.1, WP_034259064.1, WP_034259919.1, WP_034258453.1, WP_034259063.1, WP_034260053.1, WP_034258871.1, WP_034259441.1, WP_034259447.1, WP_034262212.1, WP_034257850.1, WP_034261298.1, WP_034257917.1, WP_034258636.1, WP_034257960.1, WP_034259507.1, WP_034260383.1, WP_034261477.1

Subsystem: Alternate Carbon Metabolism